16bestgem Saccharina japonica: dTDP-L-rhamnose biosynthesis
Organism: Saccharina japonica
4 reactions and 10 genes.

1. dTDP-4-dehydrorhamnose reductase
   NADP+ + dTDP-β-L-rhamnose ⇌ dTDP-4-dehydro-β-L-rhamnose + NADPH + H+  (cytosol)
   Genes: SJ22556

2. dTDP-glucose 4,6-dehydratase
   dTDP-α-D-glucose → dTDP-4-dehydro-6-deoxy-α-D-glucopyranose + H2O  (cytosol)
   Genes: (SJ10476) or (SJ16241) or (SJ22556) or (SJ10476 and SJ00231) or (SJ02713)

3. dTDP-4-dehydrorhamnose 3,5-epimerase
   dTDP-4-dehydro-6-deoxy-α-D-glucopyranose → dTDP-4-dehydro-β-L-rhamnose  (cytosol)
   Genes: SJ22556

4. alpha-D-Glucose 1-phosphate 1,6-phosphomutase
   α-D-glucopyranose 1-phosphate ⇌ D-glucopyranose 6-phosphate  (cytosol)
   Genes: (SJ05004) or (SJ18341) or (SJ12467) or (SJ12510) or (SJ02279)

Genes: SJ22556, SJ10476, SJ16241, SJ00231, SJ02713, SJ05004, SJ18341, SJ12467, SJ12510, SJ02279